Histidine biosynthesis in Chelatococcus CO-6

Genome GCF_001271345.1 (Alphaproteobacteria); 8 of 11 orthologous groups present.

- PrsA, Phosphoribosylpyrophosphate synthetase (COG0462; EC 2.7.6.1): AL346_RS02525 (WP_019400341.1, 314 aa), AL346_RS10585 (WP_019400685.1, 332 aa), AL346_RS17660 (WP_050996708.1, 342 aa)
  D-ribose 5-phosphate + ATP = 5-phospho-alpha-D-ribose 1-diphosphate + AMP + H(+)
- HisI2, Phosphoribosyl-ATP pyrophosphohydrolase (COG0140; EC 3.6.1.31): AL346_RS07705 (WP_019402644.1, 112 aa)
  1-(5-phospho-beta-D-ribosyl)-ATP + H2O = 1-(5-phospho-beta-D-ribosyl)-5'-AMP + diphosphate + H(+)
- HisI1, Phosphoribosyl-AMP cyclohydrolase (COG0139; EC 3.5.4.19): AL346_RS00785 (WP_019403249.1, 141 aa)
  1-(5-phospho-beta-D-ribosyl)-5'-AMP + H2O = 1-(5-phospho-beta-D-ribosyl)-5-[(5-phospho-beta-D-ribosylamino)methylideneamino]imidazole-4-carboxamide
- HisA, Phosphoribosylformimino-5-aminoimidazole carboxamide ribonucleotide (ProFAR) isomerase (COG0106; EC 5.3.1.16): AL346_RS07715 (WP_019402646.1, 249 aa)
  1-(5-phospho-beta-D-ribosyl)-5-[(5-phospho-beta-D-ribosylamino)methylideneamino]imidazole-4-carboxamide = 5-[(5-phospho-1-deoxy-D-ribulos-1-ylimino)methylamino]-1-(5-phospho-beta-D-ribosyl)imidazole-4-carboxamide
- HisF, Imidazole glycerol-phosphate, synthase subunit (COG0107; EC 4.3.2.10): AL346_RS07710 (WP_019402645.1, 254 aa)
  5-[(5-phospho-1-deoxy-D-ribulos-1-ylimino)methylamino]-1-(5-phospho-beta-D-ribosyl)imidazole-4-carboxamide + L-glutamine = D-erythro-1-(imidazol-4-yl)glycerol 3-phosphate + 5-amino-1-(5-phospho-beta-D-ribosyl)imidazole-4-carboxamide + L-glutamate + H(+)
- HisH, Imidazole glycerol-phosphate synthase, glutamine amidotransferase subunit (COG0118; EC 4.3.2.10): AL346_RS07720 (WP_019402647.1, 220 aa)
  5-[(5-phospho-1-deoxy-D-ribulos-1-ylimino)methylamino]-1-(5-phospho-beta-D-ribosyl)imidazole-4-carboxamide + L-glutamine = D-erythro-1-(imidazol-4-yl)glycerol 3-phosphate + 5-amino-1-(5-phospho-beta-D-ribosyl)imidazole-4-carboxamide + L-glutamate + H(+)
- HisB2, Imidazole glycerol-phosphate dehydratase (COG0131; EC 4.2.1.19): AL346_RS07730 (WP_019403599.1, 195 aa)
  D-erythro-1-(imidazol-4-yl)glycerol 3-phosphate = 3-(imidazol-4-yl)-2-oxopropyl phosphate + H2O
- HisD, Histidinol dehydrogenase (COG0141; EC 1.1.1.23): AL346_RS11535 (WP_019401992.1, 430 aa), AL346_RS12460 (WP_026015442.1, 432 aa)
  L-histidinol + 2 NAD(+) + H2O = L-histidine + 2 NADH + 3 H(+)
Not found in this genome: HisG (COG0040), HisB1/GmhB (COG0241), HIS2 (COG1387)
